Organism: Humulus lupulus var. lupulus

Inferred computationally, by protein orthology, from the curated rice pathway; names of forms and residue numbers follow that pathway's proteins.

Steps:

(1) umbelliferone+dimethylallyl-PP->demethylsuberosin+diphosphate
Equation: umbelliferone + DMAPP → demethylsuberosin + PPi
Takes place in: cytosol
Catalyst: Prenyltransferase, prenyltransferase activity (EC 2.5.1)
Where:
  DMAPP = prenyl diphosphate
  Prenyltransferase = any of Homologues of prenyltransferase (LOC_OS08G29910.1), HUMLU_pri_001043F.g8.t1
  Homologues of prenyltransferase (LOC_OS08G29910.1) = any of HUMLU_pri_000019F.g105.t1, HUMLU_pri_000019F.g106.t1

Genes (3): HUMLU_pri_000019F.g105.t1, HUMLU_pri_000019F.g106.t1, HUMLU_pri_001043F.g8.t1

Pathway: Linear furanocoumarin biosynthesis
Plant Reactome R-HLP-1119353; GO: coumarin biosynthetic process (GO:0009805)

Part of: Secondary metabolism